EMBL GEMs Aliifodinibius roseus DSM 21986: Histidine metabolism
Organism: Aliifodinibius roseus DSM 21986
11 reactions and 10 genes.
The model file names no subsystems; reactions are grouped by the subsystem or pathway that their identifiers have in BiGG, VMH, KEGG or MetaCyc, so a group may be only a fragment of its pathway.

reaction | equation | compartment | EC | gene rule | PMID
ALLTAHr: Allantoate amidinohydrolase  reversible | Allantoate + H2O <-> (-)-Ureidoglycolate + Urea | cytosol | 3.5.3.4 | - | -
PRPPS: Phosphoribosylpyrophosphate synthetase | ATP + Alpha-D-Ribose 5-phosphate <-> AMP + H+ + 5-Phospho-alpha-D-ribose 1-diphosphate | cytosol | 2.7.6.1 | WP_073062459.1 or WP_073063848.1 | -
ATPPRT: ATP phosphoribosyltransferase | ATP + 5-Phospho-alpha-D-ribose 1-diphosphate -> Diphosphate + 1-(5-Phosphoribosyl)-ATP | cytosol | 2.4.2.17 | WP_073064577.1 | -
PRATPP: Phosphoribosyl-ATP pyrophosphatase | H2O + 1-(5-Phosphoribosyl)-ATP -> H+ + Diphosphate + 1-(5-Phosphoribosyl)-AMP | cytosol | 3.6.1.31 | WP_073067299.1 | -
PRAMPC: Phosphoribosyl-AMP cyclohydrolase | H2O + 1-(5-Phosphoribosyl)-AMP -> 1-(5-Phosphoribosyl)-5-[(5-phosphoribosylamino)methylideneamino]imidazole-4-carboxamide | cytosol | 3.5.4.19 | WP_073067299.1 | -
PRMICI: 1-(5-phosphoribosyl)-5-[(5-phosphoribosylamino)methylideneamino)imidazole-4-carboxamide isomerase | 1-(5-Phosphoribosyl)-5-[(5-phosphoribosylamino)methylideneamino]imidazole-4-carboxamide <-> 5-[(5-phospho-1-deoxyribulos-1-ylamino)methylideneamino]-1-(5-phosphoribosyl)imidazole-4-carboxamide | cytosol | 5.3.1.16 | WP_073067352.1 | -
IG3PS: Imidazole-glycerol-3-phosphate synthase | L-Glutamine + 5-[(5-phospho-1-deoxyribulos-1-ylamino)methylideneamino]-1-(5-phosphoribosyl)imidazole-4-carboxamide -> 5-Amino-1-(5-Phospho-D-ribosyl)imidazole-4-carboxamide + D-erythro-1-(Imidazol-4-yl)glycerol 3-phosphate + L-Glutamate + H+ | cytosol | 4.1.3.- | WP_073064591.1 or WP_073067301.1 or (WP_073064591.1 and WP_073067301.1) | -
IGPDH: Imidazoleglycerol-phosphate dehydratase | D-erythro-1-(Imidazol-4-yl)glycerol 3-phosphate -> H2O + 3-(Imidazol-4-yl)-2-oxopropyl phosphate | cytosol | 4.2.1.19 | WP_073064588.1 | -
HSTPT: Histidinol-phosphate transaminase | L-Glutamate + 3-(Imidazol-4-yl)-2-oxopropyl phosphate -> 2-Oxoglutarate + L-Histidinol phosphate | cytosol | 2.6.1.9 | WP_073064585.1 | -
HISTP: Histidinol-phosphatase | H2O + L-Histidinol phosphate -> L-Histidinol + Phosphate | cytosol | 3.1.3.15 | WP_073063138.1 or WP_073064588.1 | -
HISTD: Histidinol dehydrogenase | H2O + L-Histidinol + 2 NAD+ -> 3 H+ + L-Histidine + 2 NADH | cytosol | 1.1.1.23 | - | -